EMBL GEMs Curvibacter delicatus NBRC 14919: Nucleotide Salvage Pathway
Organism: Curvibacter delicatus NBRC 14919
81 reactions and 58 genes.
The model file names no subsystems; reactions are grouped by the subsystem or pathway that their identifiers have in BiGG, VMH, KEGG or MetaCyc, so a group may be only a fragment of its pathway.

- AMP + ATP ⇌ 2 ADP in the cytosol. Adenylate kinase (EC 2.7.4.3), encoded by WP_066707947.1.
- AMP + GTP ⇌ ADP + GDP in the cytosol. Adentylate kinase (GTP) (EC 2.7.4.4), encoded by WP_066707947.1.
- ATP → CAMP + Diphosphate in the cytosol. Adenylate cyclase (EC 4.6.1.1), encoded by WP_066707143.1 or WP_066708143.1.
- CAMP + H2O → AMP + H+ in the cytosol. 3',5'-cyclic-nucleotide phosphodiesterase (EC 3.1.4.53), encoded by WP_066705045.1 or WP_084382623.1.
- Adenine + 5-Phospho-alpha-D-ribose 1-diphosphate → AMP + Diphosphate in the cytosol. Adenine phosphoribosyltransferase (EC 2.4.2.8), encoded by WP_066705427.1.
- 2 ATP + H+ → P1,P4-Bis(5'-adenosyl) tetraphosphate + Diphosphate in the cytosol. Ap4A synthetase (EC 2.7.7), encoded by WP_066705544.1.
- P1,P4-Bis(5'-adenosyl) tetraphosphate + H2O → 2 ADP + 2 H+ in the cytosol. Ap4A hydrolase (EC 3.6.1.41), no gene assigned.
- ATP + H+ + H2O → ITP + Ammonium in the cytosol. ATP amine hydrolysis (spontaneous) (EC 3.5.4.18), spontaneous (no gene).
- AMP + ITP ⇌ ADP + IDP in the cytosol. Adentylate kinase (ITP), encoded by WP_066707947.1.
- H2O + ITP → H+ + IDP + Phosphate in the cytosol. Nucleoside-triphosphatase (ITP) (EC 3.6.1.5), encoded by WP_066705613.1.
- H2O + ITP → H+ + IMP + Diphosphate in the cytosol. Nucleoside triphosphate pyrophosphorylase (itp) (EC 3.6.1.8), encoded by WP_066702980.1.
- H2O + IMP → Inosine + Phosphate in the cytosol. 5'-nucleotidase (IMP) (EC 3.1.3.5), encoded by WP_066709275.1 or WP_066710829.1.
- H2O + Inosine → Hypoxanthine + D-Ribose in the cytosol. Inosine hydrolase (EC 3.2.2.8), encoded by WP_066710521.1.
- H2O + Hypoxanthine + NAD+ → H+ + NADH + Xanthine in the cytosol. Hypoxanthine dehydrogenase (EC 1.17.1.4), encoded by WP_066703682.1 or WP_066710617.1 or (WP_066703682.1 and WP_066710618.1).
- H2O + NAD+ + Xanthine → H+ + NADH + Urate in the cytosol. Xanthine dehydrogenase (EC 1.17.1.4), encoded by WP_066703372.1 or WP_066703682.1 or WP_066710617.1 or (WP_066703682.1 and WP_066710618.1).
- 5-Phospho-alpha-D-ribose 1-diphosphate + Xanthine → Diphosphate + Xanthosine 5'-phosphate in the cytosol. Xanthine phosphoribosyltransferase (EC 2.4.2.8), encoded by WP_066704352.1.
- H2O + Xanthosine 5'-phosphate → Phosphate + Xanthosine in the cytosol. 5'-nucleotidase (XMP) (EC 3.1.3.5), encoded by WP_066709275.1 or WP_066710829.1.
- H2O + Xanthosine → D-Ribose + Xanthine in the cytosol. Xanthosine hydrolase (EC 3.2.2.1), encoded by WP_066710521.1.
- Hypoxanthine + 5-Phospho-alpha-D-ribose 1-diphosphate → IMP + Diphosphate in the cytosol. Hypoxanthine phosphoribosyltransferase (Hypoxanthine) (EC 2.4.2.8), encoded by WP_066704352.1.
- Deoxyinosine + Phosphate ⇌ 2-Deoxy-D-ribose 1-phosphate + Hypoxanthine in the cytosol. Purine-nucleoside phosphorylase (Deoxyinosine) (EC 2.4.2.4), no gene assigned.
- Deoxyuridine + Phosphate ⇌ 2-Deoxy-D-ribose 1-phosphate + Uracil in the cytosol. Deoxyuridine phosphorylase (EC 2.4.2.4), encoded by WP_084382915.1.
- Phosphate + Thymidine ⇌ 2-Deoxy-D-ribose 1-phosphate + Thymine in the cytosol. Thymidine phosphorylase (EC 2.4.2.4), encoded by WP_084382915.1.
- 5-Phospho-alpha-D-ribose 1-diphosphate + Uracil → Diphosphate + UMP in the cytosol. Uracil phosphoribosyltransferase (EC 2.4.2.9), encoded by WP_066704112.1 or WP_066708358.1 or WP_066710413.1.
- H2O + UMP → Phosphate + Uridine in the cytosol. 5'-nucleotidase (UMP) (EC 3.1.3.5), encoded by WP_066709275.1 or WP_066710829.1 or WP_084382852.1.
- ATP + UMP ⇌ ADP + UDP in the cytosol. UMP kinase (EC 2.7.4.4), encoded by WP_066705981.1.
- Cytosine + H+ + H2O → Ammonium + Uracil in the cytosol. Cytosine deaminase (EC 3.5.4.1), encoded by WP_066706322.1 or WP_066708159.1.
- 2 GTP → 2 Diphosphate + Cyclic diguanosine monophosphate in the cytosol. Diguanylate cyclase, encoded by WP_066701860.1 or WP_066701972.1 or WP_066703381.1 or WP_066705362.1 or WP_066706833.1 or WP_066707035.1 or WP_066707944.1 or WP_084382603.1 or WP_084382618.1 or WP_084382624.1 or WP_084382644.1 or WP_084382673.1 or WP_084382691.1 or WP_084382895.1 or WP_084382950.1.
- GTP + 2 H2O → GMP + 2 H+ + 2 Phosphate in the cytosol. GTP diphosphohydrolase (EC 3.6.1.5), encoded by WP_084382932.1.
- ATP + GMP ⇌ ADP + GDP in the cytosol. Guanylate kinase (GMP:ATP) (EC 2.7.4.8), encoded by WP_066702648.1.
- GMP + H2O → Guanosine + Phosphate in the cytosol. 5'-nucleotidase (GMP) (EC 3.1.3.5), encoded by WP_066709275.1 or WP_066710829.1.
- GTP + H+ + H2O → Ammonium + XTP in the cytosol. GTP amine hydrolysis (spontaneous), spontaneous (no gene).
- H2O + XTP → H+ + Diphosphate + Xanthosine 5'-phosphate in the cytosol. Nucleoside triphosphate pyrophosphorylase (xtp) (EC 3.6.1.66), encoded by WP_066702980.1.
- GTP → 3',5'-Cyclic GMP + Diphosphate in the cytosol. Guanylate cyclase (EC 4.6.1.2), encoded by WP_066707143.1.
- 3',5'-Cyclic GMP + H2O → GMP + H+ in the cytosol. 3',5'-cyclic-nucleotide phosphodiesterase (EC 3.1.4.35), encoded by WP_066705045.1.
- Guanine + 5-Phospho-alpha-D-ribose 1-diphosphate → GMP + Diphosphate in the cytosol. Guanine phosphoribosyltransferase (EC 2.4.2.8), encoded by WP_066704352.1.
- H2O + 5-Phosphoguanylyl(3->5)guanosine → 2 GMP + H+ in the cytosol. Linear diguanylate phosphodiesterase, no gene assigned.
- ATP + GDP ⇌ ADP + GTP in the cytosol. Nucleoside-diphosphate kinase (ATP:GDP) (EC 2.7.4.6), encoded by WP_066704390.1 or WP_066707947.1.
- ATP + UDP ⇌ ADP + UTP in the cytosol. Nucleoside-diphosphate kinase (ATP:UDP) (EC 2.7.4.6), encoded by WP_066704390.1 or WP_066707947.1.
- Reduced thioredoxin + UTP → DUTP + H2O + Oxidized thioredoxin in the cytosol. Ribonucleoside triphosphate reductase  UTP (EC 1.17.4.2), encoded by WP_066708140.1.
- DUTP + H2O → DUMP + H+ + Diphosphate in the cytosol. DUTP diphosphatase (EC 3.6.1.23), encoded by WP_066708850.1.
- DUMP + H2O → Deoxyuridine + Phosphate in the cytosol. 5'-nucleotidase (dUMP) (EC 3.1.3.89), encoded by WP_066709275.1 or WP_084382852.1.
- DUMP + 5,10-Methylenetetrahydrofolate → 7,8-Dihydrofolate + DTMP in the cytosol. Thymidylate synthase (EC 2.1.1.45), encoded by WP_066703188.1 or WP_066705383.1.
- ATP + DTMP ⇌ ADP + DTDP in the cytosol. DTMP kinase (EC 2.7.4.9), encoded by WP_066709614.1.
- ATP + DTDP ⇌ ADP + DTTP in the cytosol. Nucleoside-diphosphate kinase (ATP:dTDP) (EC 2.7.4.6), encoded by WP_066704390.1 or WP_066707947.1.
- DTMP + H2O → Phosphate + Thymidine in the cytosol. 5'-nucleotidase (dTMP) (EC 3.1.3.89), encoded by WP_066709275.1 or WP_084382852.1.
- ATP + Thymidine → ADP + DTMP + H+ in the cytosol. Thymidine kinase (ATP:thymidine) (EC 2.7.1.21), no gene assigned.
- ATP + DUMP ⇌ ADP + DUDP in the cytosol. Uridylate kinase (dUMP) (EC 2.7.4.9), encoded by WP_066705981.1 or WP_066709614.1.
- ATP + DUDP ⇌ ADP + DUTP in the cytosol. Nucleoside-diphosphate kinase (ATP:dUDP) (EC 2.7.4.6), encoded by WP_066704390.1 or WP_066707947.1.
- ATP + H+ + Nicotinate D-ribonucleotide ⇌ Deamino-NAD+ + Diphosphate in the cytosol. Nicotinate-nucleotide adenylyltransferase (EC 2.7.7.18), encoded by WP_066707616.1.
- CMP + H2O → Cytidine + Phosphate in the cytosol. 5'-nucleotidase (CMP) (EC 3.1.3.91), encoded by WP_066709275.1 or WP_066710829.1.
- AMP + H2O → Adenosine + Phosphate in the cytosol. 5'-nucleotidase (AMP) (EC 3.1.3.5), encoded by WP_066709275.1 or WP_066710829.1.
- Adenosine + ATP → ADP + AMP + H+ in the cytosol. Adenosine kinase (EC 2.7.1.74), encoded by WP_066701953.1 or WP_066707947.1.
- GTP + H2O → GDP + H+ + Phosphate in the cytosol. Nucleoside-triphosphatase (GTP) (EC 3.6.5.6), encoded by WP_066705613.1.
- GTP + H2O → GMP + H+ + Diphosphate in the cytosol. Nucleoside triphosphate pyrophosphorylase (gtp) (EC 3.6.1.8), encoded by WP_066702198.1.
- ADP + Reduced thioredoxin → DADP + H2O + Oxidized thioredoxin in the cytosol. Ribonucleoside-diphosphate reductase (ADP) (EC 1.17.4.1), encoded by WP_066705887.1 or (WP_066701962.1 and WP_066701965.1).
- ATP + DAMP ⇌ ADP + DADP in the cytosol. Deoxyadenylate kinase (EC 2.7.4.3), encoded by WP_066703987.1 or WP_066707947.1.
- ATP + DADP ⇌ ADP + DATP in the cytosol. Nucleoside-diphosphate kinase (ATP:dADP) (EC 2.7.4.6), encoded by WP_066704390.1 or WP_066707947.1.
- DATP + H+ + H2O → DITP + Ammonium in the cytosol. DATP amine hydrolysis (spontaneous), spontaneous (no gene).
- DITP + H2O → DIMP + H+ + Diphosphate in the cytosol. Nucleoside triphosphate pyrophosphorylase (ditp) (EC 3.6.1.66), encoded by WP_066702980.1.
- DIMP + H2O → Deoxyinosine + Phosphate in the cytosol. 5'-nucleotidase (dIMP), encoded by WP_066709275.1.
- DATP + H2O → DAMP + H+ + Diphosphate in the cytosol. Nucleoside triphosphate pyrophosphorylase (datp) (EC 3.6.1.19), encoded by WP_066702298.1.
- DAMP + H2O → Deoxyadenosine + Phosphate in the cytosol. 5'-nucleotidase (dAMP) (EC 3.1.3.89), encoded by WP_066709275.1.
- GDP + Reduced thioredoxin → DGDP + H2O + Oxidized thioredoxin in the cytosol. Ribonucleoside-diphosphate reductase (GDP) (EC 1.17.4.1), encoded by WP_066705887.1 or (WP_066701962.1 and WP_066701965.1).
- ATP + DGMP ⇌ ADP + DGDP in the cytosol. Deoxyguanylate kinase (dGMP:ATP) (EC 2.7.4.8), encoded by WP_066702648.1.
- ATP + DGDP ⇌ ADP + DGTP in the cytosol. Nucleoside-diphosphate kinase (ATP:dGDP) (EC 2.7.4.6), encoded by WP_066704390.1 or WP_066707947.1.
- DGTP + H2O → DGMP + H+ + Diphosphate in the cytosol. Nucleoside triphosphate pyrophosphorylase (dgtp) (EC 3.6.1.19), encoded by WP_066702198.1.
- DGMP + H2O → Deoxyguanosine + Phosphate in the cytosol. 5'-nucleotidase (dGMP) (EC 3.1.3.89), encoded by WP_066709275.1.
- DGTP + H2O → Deoxyguanosine + Inorganic triphosphate in the cytosol. Nucleoside triphosphate tripolyhydrolase (EC 3.1.5.1), encoded by WP_066702085.1.
- Reduced thioredoxin + UDP → DUDP + H2O + Oxidized thioredoxin in the cytosol. Ribonucleoside-diphosphate reductase (UDP) (EC 1.17.4.1), encoded by WP_066705887.1 or (WP_066701962.1 and WP_066701965.1).
- ATP + Reduced thioredoxin → DATP + H2O + Oxidized thioredoxin in the cytosol. Ribonucleoside triphosphate reductase  ATP (EC 1.17.4.2), encoded by WP_066708140.1.
- ATP + Flavodoxin (reduced) - obsolete → DATP + H2O + Flavodoxin (oxidized) - obsolete in the cytosol. Ribonucleoside-triphosphate reductase (ATP) (flavodoxin), no gene assigned.
- GTP + Reduced thioredoxin → DGTP + H2O + Oxidized thioredoxin in the cytosol. Ribonucleoside triphosphate reductase  GTP (EC 1.17.4.2), encoded by WP_066708140.1.
- DCTP + H+ + H2O → DUTP + Ammonium in the cytosol. DCTP deaminase (EC 3.5.4.13), encoded by WP_066702594.1.
- ATP + CDP ⇌ ADP + CTP in the cytosol. Nucleoside-diphosphate kinase (ATP:CDP) (EC 2.7.4.6), encoded by WP_066704390.1 or WP_066707947.1.
- CTP + H2O → CDP + H+ + Phosphate in the cytosol. Nucleoside-triphosphatase (CTP) (EC 3.6.1.5), encoded by WP_066705613.1.
- CDP + Reduced thioredoxin → DCDP + H2O + Oxidized thioredoxin in the cytosol. Ribonucleoside-diphosphate reductase (CDP) (EC 1.17.4.1), encoded by WP_066705887.1 or (WP_066701962.1 and WP_066701965.1).
- ATP + DCDP ⇌ ADP + DCTP in the cytosol. Nucleoside-diphosphate kinase (ATP:dCDP) (EC 2.7.4.6), encoded by WP_066704390.1 or WP_066707947.1.
- DCTP + H2O → DCMP + H+ + Diphosphate in the cytosol. Nucleoside triphosphate pyrophosphorylase (dctp) (EC 3.6.1.65), encoded by WP_066702198.1.
- DCMP + H2O → Deoxycytidine + Phosphate in the cytosol. 5'-nucleotidase (dCMP) (EC 3.1.3.89), encoded by WP_066709275.1.
- CTP + H2O → CMP + H+ + Diphosphate in the cytosol. Nucleoside triphosphate pyrophosphorylase (ctp) (EC 3.6.1.8), encoded by WP_066702198.1.
- CTP + Reduced thioredoxin → DCTP + H2O + Oxidized thioredoxin in the cytosol. Ribonucleoside triphosphate reductase  CTP (EC 1.17.4.2), encoded by WP_066708140.1.

Genes: WP_066707947.1, WP_066707143.1, WP_066708143.1, WP_066701953.1, WP_066705427.1, WP_066705544.1, WP_066706322.1, WP_066708159.1, WP_066703987.1, WP_066702594.1, WP_066702648.1, WP_066701860.1, WP_066701972.1, WP_066703381.1, WP_066705362.1, WP_066706833.1, WP_066707035.1, WP_066707944.1, WP_084382603.1, WP_084382618.1, WP_084382624.1, WP_084382644.1, WP_084382673.1, WP_084382691.1, WP_084382895.1, WP_084382950.1, WP_066709614.1, WP_084382915.1, WP_066708850.1, WP_084382932.1, WP_066704352.1, WP_066703682.1, WP_066710617.1, WP_066710618.1, WP_066710521.1, WP_066704390.1, WP_066707616.1, WP_066709275.1, WP_084382852.1, WP_066710829.1, WP_066705613.1, WP_066702198.1, WP_066702980.1, WP_066702298.1, WP_066702085.1, WP_066705045.1, WP_084382623.1, WP_066705887.1, WP_066701962.1, WP_066701965.1, WP_066708140.1, WP_066703188.1, WP_066705383.1, WP_066705981.1, WP_066704112.1, WP_066708358.1, WP_066710413.1, WP_066703372.1